5-phospho-alpha-D-ribose 1-diphosphate biosynthesis in Streptomyces benahoarensis

Class: Metabolic intermediate biosynthesis. Proteins placed by automatic annotation (unreviewed entries).

Sub-pathway: 5-phospho-alpha-D-ribose 1-diphosphate from D-ribose 5-phosphate (route I)
Step 1 of 1: ribose-phosphate diphosphokinase (EC 2.7.6.1). Genes: prs (FNZ23_25285, A0A553YSF2)
  D-ribose 5-phosphate + ATP = 5-phospho-alpha-D-ribose 1-diphosphate + AMP + H(+) [RHEA:15609]
